A KEGG organism pathway
Organism: Roseivivax marinus (Prokaryotes > Bacteria > Alphaproteobacteria > Roseivivax)
Genes are placed on KEGG's reference pathway by orthology. The organism may not use every step.

Interactions and regulation (reference wiring, genes placed by orthology)
* LVO79_19515 [acrA]/LVO79_19660 [acrA] binds LVO79_19520 [acrB]/LVO79_19655 [acrB].
* The complex of LVO79_19515 [acrA]/LVO79_19660 [acrA] + LVO79_19520 [acrB]/LVO79_19655 [acrB] binds LVO79_10480 [tolC].
* lpxA activates KDO2-lipid A.

Genes
* LVO79_06640: N-acetylmuramoyl-L-alanine amidase [K01448; EC 3.5.1.28]
* LVO79_01440: L,D-transpeptidase [K19236]
* LVO79_01760: trypsin-like peptidase domain-containing protein [K04771; EC 3.4.21.107]
* LVO79_11835: DegQ family serine endoprotease [K04771; EC 3.4.21.107]
* LVO79_19515: efflux RND transporter periplasmic adaptor subunit [K03585]
* LVO79_19660: efflux RND transporter periplasmic adaptor subunit [K03585]
* LVO79_19520: efflux RND transporter permease subunit [K18138]
* LVO79_19655: efflux RND transporter permease subunit [K18138]
* LVO79_10480: TolC family outer membrane protein [K12340]
* lpxA (LVO79_08905): acyl-ACP--UDP-N-acetylglucosamine O-acyltransferase [K00677; EC 2.3.1.129]

Name of this pathway: Cationic antimicrobial peptide (CAMP) resistance - Roseivivax marinus
KEGG pathway rmh01503
Class: Human Diseases > Drug resistance: antimicrobial

Cationic antimicrobial peptides (CAMPs) play an important role in host defense against microbial infection and are key components of the innate immune response. These are found among all classes of life ranging from prokaryotes to humans. In addition to the natural peptides, thousands of synthetic variants have been produced. CAMPs weaken the integrity of the bacterial inner and outer membranes and subsequently kill bacterial cells. On the other hand, bacteria have developed a number of mechanisms against CAMPs. These resistance mechanisms include decreased affinity to CAMPs by substitution of anionic cell surface constituents with cationic molecules; biosynthesis and crosslinking of cell envelope components; external trapping mechanisms that bind or neutralize the CAMPs by direct secretion of proteins, or the release of CAMPs binding molecules from the host cell surface; membrane efflux pumps; and production of peptidases.
